Organism: Homo sapiens
Evidence: text mining, prediction, high-throughput screens or automatic expansion of pathway diagrams; not curated as such by hand

Text-mined or predicted regulation:
SMARCA1 (SWI/SNF-related matrix-associated actin-dependent regulator of chromatin subfamily A member 1) induces transcription of [this gene product] [ExTRI; PMID 17023429, 20015969, 23609547, 24285714]
CEBPA (CCAAT/enhancer-binding protein alpha) induces transcription of [this gene product] [GEREDB, PAZAR, DoRothEA confidence D; PMID 16452305, 16735515]
MYC (Myc proto-oncogene protein) induces transcription of [this gene product] [ExTRI; PMID 24285714, 24362264]
MYOD1 (Myoblast determination protein 1) induces transcription of [this gene product] [ExTRI; PMID 17043109, 17194702]
MYOG (Myogenin) induces transcription of [this gene product] [ExTRI; PMID 17194702, 23609547]
NFE2L2 (Nuclear factor erythroid 2-related factor 2) induces transcription of [this gene product] [ExTRI; PMID 16923960, 17313370]
NRG1 (Pro-neuregulin-1, membrane-bound isoform) induces transcription of [this gene product] [ExTRI; PMID 22757963, 23966855]
SMARCE1 (SWI/SNF-related matrix-associated actin-dependent regulator of chromatin subfamily E member 1) induces transcription of [this gene product] [ExTRI; PMID 18238828, 19785031]
AHR (Aryl hydrocarbon receptor) induces transcription of [this gene product] [ExTRI; PMID 11805098]
AR (Androgen receptor) induces transcription of [this gene product] [ExTRI; PMID 20485553]
ARID1B (AT-rich interactive domain-containing protein 1B) induces transcription of [this gene product] [ExTRI; PMID 22233809]
ARNT (Aryl hydrocarbon receptor nuclear translocator) induces transcription of [this gene product] [ExTRI; PMID 11805098]
CUX1 (Homeobox protein cut-like 1) induces transcription of [this gene product] [ExTRI; PMID 19264965]
CUX1 (Protein CASP) induces transcription of [this gene product] [ExTRI; PMID 19264965]
DNMT3A (DNA (cytosine-5)-methyltransferase 3A) induces transcription of [this gene product] [ExTRI; PMID 16322236]
ESR1 (Estrogen receptor) induces transcription of [this gene product] [ExTRI, HOCOMOCO, PAZAR, DoRothEA confidence C; PMID 11003650]
FOSB+JUN complex induces transcription of [this gene product] [ExTRI; PMID 18239461]
FOSB+JUNB complex induces transcription of [this gene product] [ExTRI; PMID 18239461]
FOSB+JUND complex induces transcription of [this gene product] [ExTRI; PMID 18239461]
FOSL1+JUN complex induces transcription of [this gene product] [ExTRI; PMID 18239461]
FOSL1+JUNB complex induces transcription of [this gene product] [ExTRI; PMID 18239461]
FOSL1+JUND complex induces transcription of [this gene product] [ExTRI; PMID 18239461]
FOSL2+JUN complex induces transcription of [this gene product] [ExTRI; PMID 18239461]
FOSL2+JUNB complex induces transcription of [this gene product] [ExTRI; PMID 18239461]
FOSL2+JUND complex induces transcription of [this gene product] [ExTRI; PMID 18239461]
FOS+JUN complex induces transcription of [this gene product] [ExTRI; PMID 18239461]
FOS+JUNB complex induces transcription of [this gene product] [ExTRI; PMID 18239461]
FOS+JUND complex induces transcription of [this gene product] [ExTRI; PMID 18239461]
GTF2I (General transcription factor II-I) induces transcription of [this gene product] [ExTRI; PMID 10082538]
HIC1 (Hypermethylated in cancer 1 protein) induces transcription of [this gene product] [ExTRI; PMID 19015639]
HMGA1 (High mobility group protein HMG-I/HMG-Y) induces transcription of [this gene product] [ExTRI; PMID 17723105]
HOXB7 (Homeobox protein Hox-B7) induces transcription of [this gene product] [ExTRI; PMID 23449535]
IRF1 (Interferon regulatory factor 1) induces transcription of [this gene product] [ExTRI; PMID 21683060]
JUN complex induces transcription of [this gene product] [ExTRI; PMID 18239461]
JUNB complex induces transcription of [this gene product] [ExTRI; PMID 18239461]
JUNB+JUND complex induces transcription of [this gene product] [ExTRI; PMID 18239461]
JUND complex induces transcription of [this gene product] [ExTRI; PMID 18239461]
JUN+JUNB complex induces transcription of [this gene product] [ExTRI; PMID 18239461]
JUN+JUND complex induces transcription of [this gene product] [ExTRI; PMID 18239461]
KMT2A (Histone-lysine N-methyltransferase 2A) induces transcription of [this gene product] [ExTRI; PMID 19264965]
MITF (Microphthalmia-associated transcription factor) induces transcription of [this gene product] [ExTRI; PMID 19288495]
MYRF (Myelin regulatory factor) induces transcription of [this gene product] [ExTRI; PMID 23637598]
PBRM1 (Protein polybromo-1) induces transcription of [this gene product] [ExTRI; PMID 22233809]
RFXAP (Regulatory factor X-associated protein) induces transcription of [this gene product] [ExTRI; PMID 15781111]
RUNX1 (Runt-related transcription factor 1) induces transcription of [this gene product] [ExTRI; PMID 14555651]
SMARCC1 (SWI/SNF complex subunit SMARCC1) induces transcription of [this gene product] [ExTRI; PMID 19785031]
STAT6 (Signal transducer and activator of transcription 6) induces transcription of [this gene product] [ExTRI; PMID 18852284]
TBX21 (T-box transcription factor TBX21) induces transcription of [this gene product] [ExTRI; PMID 21095589]
TFAP2A (Transcription factor AP-2-alpha) induces transcription of [this gene product] [ExTRI; PMID 15317818]
TP53 (Cellular tumor antigen p53) induces transcription of [this gene product] [ExTRI; PMID 19448667]
TP63 (Tumor protein 63) induces transcription of [this gene product] [ExTRI; PMID 23449535]
VSX2 (Visual system homeobox 2) induces transcription of [this gene product] [ExTRI; PMID 19288495]
ZNF436 (Zinc finger protein 436) induces transcription of [this gene product] [ExTRI; PMID 15731117]
Transcription factors without a cited paper, each regulates transcription of [this gene product]: BACH1 [PAZAR, ReMap, DoRothEA confidence B]; BACH2, BCL6, FLI1, HSF1, NFKB1, NR2F1, PAX8, POU2F2, TCF4, TERF1, ZKSCAN1, ZNF197, ZNF766 [ReMap, DoRothEA confidence D]; CTCF, E2F1, EGR1, ETS1, FOXA1, FOXP1, GATA3, HNF4A, TFAP2C [PAZAR, DoRothEA confidence D]; FOS [HOCOMOCO, PAZAR, DoRothEA confidence C]; NRF1 [ENCODE-proximal]; PAX5 [HOCOMOCO, JASPAR, ReMap, DoRothEA confidence C]; SREBF2, TFDP1 [ARACNe-GTEx, ReMap, DoRothEA confidence C]
Phosphorylation at Ser657 by BUB1 [PhosphoNetworks]
Phosphorylation at Ser662 by BUB1 [PhosphoNetworks]
Phosphorylation at Ser699 by BUB1 [PhosphoNetworks]
Phosphorylation at Thr1384 by BUB1 [PhosphoNetworks]
Phosphorylation at Ser1570 by BUB1 [PhosphoNetworks]
Phosphorylation at Ser1575 by BUB1 [PhosphoNetworks]
Phosphorylation at Ser1586 by BUB1 [PhosphoNetworks]
Phosphorylation at Ser1631 by BUB1 [PhosphoNetworks]
Phosphorylation at Ser1644 by BUB1 [PhosphoNetworks]

Target: SMARCA4
Identifier: P51532
Protein name: SWI/SNF-related matrix-associated actin-dependent regulator of chromatin subfamily A member 4